A KEGG organism pathway
Organism: Flavobacterium magnum (Prokaryotes > Bacteria > Bacteroidota > Flavobacterium)
The steps and any description are KEGG's general ones. This genome's genes are matched to them by orthology.
Only part of this genome's gene assignments is listed here.

Reaction sequence 1:
(1) Pyruvate + Thiamin diphosphate => 2-(alpha-Hydroxyethyl)thiamine diphosphate. Pyruvate + Thiamin diphosphate <=> 2-(alpha-Hydroxyethyl)thiamine diphosphate + CO2 (R00014, EC 1.2.4.1). Catalysed by pyruvate dehydrogenase E1 component subunit alpha: pdhA (HYN48_06235); pyruvate dehydrogenase E1 component subunit beta: HYN48_05690.
(2) 2-(alpha-Hydroxyethyl)thiamine diphosphate + Enzyme N6-(lipoyl)lysine <=> [Dihydrolipoyllysine-residue acetyltransferase] S-acetyldihydrolipoyllysine + Thiamin diphosphate (R03270, EC 1.2.4.1). Catalysed by pyruvate dehydrogenase E1 component subunit alpha: pdhA; pyruvate dehydrogenase E1 component subunit beta: HYN48_05690.
(3) [Dihydrolipoyllysine-residue acetyltransferase] S-acetyldihydrolipoyllysine => Acetyl-CoA + Enzyme N6-(dihydrolipoyl)lysine. Acetyl-CoA + Enzyme N6-(dihydrolipoyl)lysine <=> CoA + [Dihydrolipoyllysine-residue acetyltransferase] S-acetyldihydrolipoyllysine (R02569, EC 2.3.1.12). Catalysed by pyruvate dehydrogenase E2 component (dihydrolipoyllysine-residue acetyltransferase): HYN48_06240.
* Alternative to steps 1-3: Pyruvate => Acetyl-CoA. Pyruvate + CoA + NAD+ <=> Acetyl-CoA + CO2 + NADH + H+ (R00209, EC 1.2.1.104). Catalysed by pyruvate dehydrogenase E1 component subunit alpha: pdhA; pyruvate dehydrogenase E1 component subunit beta: HYN48_05690; dihydrolipoyl dehydrogenase: lpdA (HYN48_10395), lpdA (HYN48_10625); pyruvate dehydrogenase E2 component (dihydrolipoyllysine-residue acetyltransferase): HYN48_06240.
(4) Enzyme N6-(dihydrolipoyl)lysine <=> Enzyme N6-(lipoyl)lysine. Enzyme N6-(dihydrolipoyl)lysine + NAD+ <=> Enzyme N6-(lipoyl)lysine + NADH + H+ (R07618, EC 1.8.1.4). Catalysed by dihydrolipoyl dehydrogenase: lpdA.

Reaction sequence 2:
(1) Octanoyl-[acp] => [Lipoyl-carrier protein E2]-N6-octanoyl-L-lysine. Octanoyl-[acp] + Lipoyl-carrier protein E2 <=> [Lipoyl-carrier protein E2]-N6-octanoyl-L-lysine + Acyl-carrier protein (R12427, EC 2.3.1.181). Catalysed by lipoyl(octanoyl) transferase: HYN48_00735.
(2) [Lipoyl-carrier protein E2]-N6-octanoyl-L-lysine => Enzyme N6-(dihydrolipoyl)lysine. [Lipoyl-carrier protein E2]-N6-octanoyl-L-lysine + [Fe-S] cluster scaffold protein carrying a [4Fe-4S]2+ cluster + 2 S-Adenosyl-L-methionine + 2 Reduced [2Fe-2S] ferredoxin + 8 H+ <=> Enzyme N6-(dihydrolipoyl)lysine + [Fe-S] cluster scaffold protein + 2 Hydrogen sulfide + 4 Fe2+ + 2 L-Methionine + 2 5'-Deoxyadenosine + 2 Oxidized [2Fe-2S] ferredoxin (R12423, EC 2.8.1.8). Catalysed by lipoyl synthase: lipA (HYN48_07110).
(3) From the substrate of step 1: Octanoyl-[acp] => [Glycine cleavage system H]-N6-octanoyl-L-lysine. Octanoyl-[acp] + Glycine cleavage system H <=> [Glycine cleavage system H]-N6-octanoyl-L-lysine + Acyl-carrier protein (R12428, EC 2.3.1.181). Catalysed by lipoyl(octanoyl) transferase: HYN48_00735.
(4) [Glycine cleavage system H]-N6-octanoyl-L-lysine => Dihydrolipoylprotein. [Glycine cleavage system H]-N6-octanoyl-L-lysine + [Fe-S] cluster scaffold protein carrying a [4Fe-4S]2+ cluster + 2 S-Adenosyl-L-methionine + 2 Reduced [2Fe-2S] ferredoxin + 8 H+ <=> Dihydrolipoylprotein + [Fe-S] cluster scaffold protein + 2 Hydrogen sulfide + 4 Fe2+ + 2 L-Methionine + 2 5'-Deoxyadenosine + 2 Oxidized [2Fe-2S] ferredoxin (R12424, EC 2.8.1.8). Catalysed by lipoyl synthase: lipA.

Reaction sequence 3:
(1) Glycine + Lipoylprotein <=> [Protein]-S8-aminomethyldihydrolipoyllysine + CO2 (R03425, EC 1.4.4.2). Catalysed by glycine cleavage system P protein (glycine dehydrogenase): gcvP (HYN48_06290).
(2) [Protein]-S8-aminomethyldihydrolipoyllysine + Tetrahydrofolate <=> Dihydrolipoylprotein + 5,10-Methylenetetrahydrofolate + Ammonia (R04125, EC 2.1.2.10). Catalysed by glycine cleavage system T protein (aminomethyltransferase): gcvT (HYN48_11610).
(3) Dihydrolipoylprotein <=> Lipoylprotein. Dihydrolipoylprotein + NAD+ <=> Lipoylprotein + NADH + H+ (R03815, EC 1.8.1.4). Catalysed by dihydrolipoyl dehydrogenase: lpdA.
(4) From the substrate of step 2: Glycine + Tetrahydrofolate => Ammonia + 5,10-Methylenetetrahydrofolate. Glycine + Tetrahydrofolate + NAD+ <=> 5,10-Methylenetetrahydrofolate + Ammonia + CO2 + NADH + H+ (R01221, EC 1.4.1.27). Catalysed by glycine cleavage system P protein (glycine dehydrogenase): gcvP; dihydrolipoyl dehydrogenase: lpdA; glycine cleavage system T protein (aminomethyltransferase): gcvT; glycine cleavage system H protein: gcvH (HYN48_05235).

Further reactions:
* 2-Oxoglutarate + Thiamin diphosphate => 3-Carboxy-1-hydroxypropyl-ThPP. 2-Oxoglutarate + Thiamin diphosphate <=> 3-Carboxy-1-hydroxypropyl-ThPP + CO2 (R00621, EC 1.2.4.2). Catalysed by 2-oxoglutarate dehydrogenase E1 component: HYN48_02335.
* 3-Carboxy-1-hydroxypropyl-ThPP + Enzyme N6-(lipoyl)lysine <=> [Dihydrolipoyllysine-residue succinyltransferase] S-succinyldihydrolipoyllysine + Thiamin diphosphate (R03316, EC 1.2.4.2). Catalysed by 2-oxoglutarate dehydrogenase E1 component: HYN48_02335.
* [Dihydrolipoyllysine-residue succinyltransferase] S-glutaryldihydrolipoyllysine => Enzyme N6-(dihydrolipoyl)lysine + Glutaryl-CoA. Glutaryl-CoA + Enzyme N6-(dihydrolipoyl)lysine <=> CoA + [Dihydrolipoyllysine-residue succinyltransferase] S-glutaryldihydrolipoyllysine (R02571, EC 2.3.1.61). Catalysed by 2-oxoglutarate dehydrogenase E2 component (dihydrolipoamide succinyltransferase): HYN48_00810, HYN48_02330, HYN48_07930.
* [Dihydrolipoyllysine-residue succinyltransferase] S-succinyldihydrolipoyllysine => Succinyl-CoA + Enzyme N6-(dihydrolipoyl)lysine. Succinyl-CoA + Enzyme N6-(dihydrolipoyl)lysine <=> CoA + [Dihydrolipoyllysine-residue succinyltransferase] S-succinyldihydrolipoyllysine (R02570, EC 2.3.1.61). Catalysed by 2-oxoglutarate dehydrogenase E2 component (dihydrolipoamide succinyltransferase): HYN48_00810, HYN48_02330, HYN48_07930.

Name of this pathway: Lipoic acid metabolism - Flavobacterium magnum
KEGG pathway fmg00785
Class: Metabolism > Metabolism of cofactors and vitamins

Modules complete in this genome:
* Glycine cleavage system (M00621)
* Pyruvate oxidation, pyruvate => acetyl-CoA (M00307)
* Lipoic acid biosynthesis, plants and bacteria, octanoyl-ACP => dihydrolipoyl-E2/H (M00881)
